Histidine metabolism in Maricaulis maris MCS10
Subsystem of EMBL GEMs Maricaulis maris MCS10, a genome-scale metabolic model of Maricaulis maris MCS10. It holds 15 reactions and 16 genes.
The model file names no subsystems; reactions are grouped by the subsystem or pathway that their identifiers have in BiGG, VMH, KEGG or MetaCyc, so a group may be only a fragment of its pathway.

reaction | equation | compartment | EC | gene rule | PMID
Phosphoribosylpyrophosphate synthetase | ATP + Alpha-D-Ribose 5-phosphate <=> AMP + H+ + 5-Phospho-alpha-D-ribose 1-diphosphate | cytosol | 2.7.6.1 | WP_011642133.1 or WP_011642699.1 | -
ATP phosphoribosyltransferase | ATP + 5-Phospho-alpha-D-ribose 1-diphosphate => Diphosphate + 1-(5-Phosphoribosyl)-ATP | cytosol | 2.4.2.17 | WP_011643554.1 | -
Phosphoribosyl-ATP pyrophosphatase | H2O + 1-(5-Phosphoribosyl)-ATP => H+ + Diphosphate + 1-(5-Phosphoribosyl)-AMP | cytosol | 3.6.1.31 | WP_011643549.1 | -
Phosphoribosyl-AMP cyclohydrolase | H2O + 1-(5-Phosphoribosyl)-AMP => 1-(5-Phosphoribosyl)-5-[(5-phosphoribosylamino)methylideneamino]imidazole-4-carboxamide | cytosol | 3.5.4.19 | WP_011643549.1 | -
1-(5-phosphoribosyl)-5-[(5-phosphoribosylamino)methylideneamino)imidazole-4-carboxamide isomerase | 1-(5-Phosphoribosyl)-5-[(5-phosphoribosylamino)methylideneamino]imidazole-4-carboxamide <=> 5-[(5-phospho-1-deoxyribulos-1-ylamino)methylideneamino]-1-(5-phosphoribosyl)imidazole-4-carboxamide | cytosol | 5.3.1.16 | WP_011643551.1 | -
Imidazole-glycerol-3-phosphate synthase | L-Glutamine + 5-[(5-phospho-1-deoxyribulos-1-ylamino)methylideneamino]-1-(5-phosphoribosyl)imidazole-4-carboxamide => 5-Amino-1-(5-Phospho-D-ribosyl)imidazole-4-carboxamide + D-erythro-1-(Imidazol-4-yl)glycerol 3-phosphate + L-Glutamate + H+ | cytosol | 4.1.3.- | WP_011643550.1 and WP_011643552.1 | -
Imidazoleglycerol-phosphate dehydratase | D-erythro-1-(Imidazol-4-yl)glycerol 3-phosphate => H2O + 3-(Imidazol-4-yl)-2-oxopropyl phosphate | cytosol | 4.2.1.19 | - | -
Histidinol-phosphate transaminase | L-Glutamate + 3-(Imidazol-4-yl)-2-oxopropyl phosphate => 2-Oxoglutarate + L-Histidinol phosphate | cytosol | 2.6.1.9 | WP_011644316.1 | -
Histidinol-phosphatase | H2O + L-Histidinol phosphate => L-Histidinol + Phosphate | cytosol | 3.1.3.15 | WP_011644434.1 | -
Histidinol dehydrogenase | H2O + L-Histidinol + 2 NAD+ => 3 H+ + L-Histidine + 2 NADH | cytosol | 1.1.1.23 | WP_011643553.1 | -
Histidase r | L-Histidine => Ammonium + Urocanate | cytosol | 4.3.1.3 | WP_049755687.1 | -
Urocanase | H2O + Urocanate => 4-Imidazolone-5-propanoate | cytosol | 4.2.1.49 | WP_011643540.1 | -
Imidazolonepropionase | H2O + 4-Imidazolone-5-propanoate => H+ + N-Formimidoyl-L-glutamate | cytosol | 3.5.2.7 | WP_011642566.1 or WP_011643543.1 | -
FORGLUIH | 2 H+ + H2O + N-Formimidoyl-L-glutamate => Ammonia + N-Formyl-L-glutamate | cytosol | 3.5.3.13 | WP_011643544.1 | -
N-Formyl-L-glutamate amidohydrolase | H2O + N-Formyl-L-glutamate => Formate + L-Glutamate + 2 H+ | cytosol | 3.5.1.68 | WP_011643541.1 | -